Organism: Aquilegia oxysepala
Source: MapMan bin assignment (PLAZA 5.0)

Genes assigned to this bin (1):
- Aqoxy7G00839

MapMan bin: Protein biosynthesis > ribosome biogenesis > small ribosomal subunit (SSU) > SSU processome > pre-40S ribosomal subunit nuclear assembly > UtpA module > assembly factor (UTP10)
Identifier: 17.1.3.2.1.2.2
Parent bin: Protein biosynthesis > ribosome biogenesis > small ribosomal subunit (SSU) > SSU processome > pre-40S ribosomal subunit nuclear assembly > UtpA module
